A KEGG organism pathway
Organism: Kaistia sp. 32K (Prokaryotes > Bacteria > Alphaproteobacteria > Kaistia)
Derived from the reference map by orthology, which does not show that the pathway is active here.

Reaction sequence 1:
1) Uracil <=> 5,6-Dihydrouracil. 5,6-Dihydrouracil + NAD+ <=> Uracil + NADH + H+ (R00977, EC 1.3.1.1). Catalysed by dihydropyrimidine dehydrogenase (NAD+) subunit PreT: K32_02270; dihydropyrimidine dehydrogenase (NAD+) subunit PreA: K32_02280.
2) 5,6-Dihydrouracil <=> 3-Ureidopropionate. 5,6-Dihydrouracil + H2O <=> 3-Ureidopropionate (R02269, EC 3.5.2.2). Catalysed by dihydropyrimidinase: K32_02370.
3) 3-Ureidopropionate => beta-Alanine. 3-Ureidopropionate + H2O <=> beta-Alanine + CO2 + Ammonia (R00905, EC 3.5.1.6). Catalysed by beta-ureidopropionase / N-carbamoyl-L-amino-acid hydrolase: amaB_1 (K32_02360), K32_09710, amaB_2 (K32_47860).
4) New starting compound: Thymine <=> (R)-5,6-Dihydrothymine. (R)-5,6-Dihydrothymine + NAD+ <=> Thymine + NADH + H+ (R11026, EC 1.3.1.1). Catalysed by dihydropyrimidine dehydrogenase (NAD+) subunit PreT: K32_02270; dihydropyrimidine dehydrogenase (NAD+) subunit PreA: K32_02280.
5) (R)-5,6-Dihydrothymine <=> (R)-3-Ureidoisobutyrate. (R)-5,6-Dihydrothymine + H2O <=> (R)-3-Ureidoisobutyrate (R03055, EC 3.5.2.2). Catalysed by dihydropyrimidinase: K32_02370.
6) (R)-3-Ureidoisobutyrate => (R)-3-Amino-2-methylpropanoate. (R)-3-Ureidoisobutyrate + H2O <=> (R)-3-Amino-2-methylpropanoate + CO2 + Ammonia (R04666, EC 3.5.1.6). Catalysed by beta-ureidopropionase / N-carbamoyl-L-amino-acid hydrolase: amaB_1, K32_09710, amaB_2.

Reaction sequence 2:
1) UDP => dUDP. dUDP + Thioredoxin disulfide + H2O <=> Thioredoxin + UDP (R02018, EC 1.17.4.1). Catalysed by ribonucleoside-diphosphate reductase alpha chain: nrd (K32_16720), nrdA (K32_40460); ribonucleoside-diphosphate reductase beta chain: nrdB (K32_40450).
2) dUDP <=> dUTP. ATP + dUDP <=> ADP + dUTP (R02331, EC 2.7.4.6). Catalysed by nucleoside-diphosphate kinase: ndk (K32_15610).
3) dUTP => dUMP. dUTP + H2O <=> dUMP + Diphosphate (R02100, EC 3.6.1.23). Catalysed by dUTP diphosphatase: dut_1 (K32_46460), dut_2 (K32_49100).
4) dUMP => dTMP. dUMP + 5,10-Methylenetetrahydrofolate <=> Dihydrofolate + dTMP (R02101, EC 2.1.1.45). Catalysed by thymidylate synthase: thyA (K32_30160).
5) dTMP => dTDP. ATP + dTMP <=> ADP + dTDP (R02094, EC 2.7.4.9). Catalysed by dTMP kinase: tmk (K32_21490).
6) dTDP <=> dTTP. ATP + dTDP <=> ADP + dTTP (R02093, EC 2.7.4.6). Catalysed by nucleoside-diphosphate kinase: ndk.

Reaction sequence 3:
1) UMP <=> UDP. ATP + UMP <=> ADP + UDP (R00158, EC 2.7.4.22). Catalysed by uridylate kinase: K32_22980.
2) UDP <=> UTP. ATP + UDP <=> ADP + UTP (R00156, EC 2.7.4.6). Catalysed by nucleoside-diphosphate kinase: ndk.
3) UTP => CTP. ATP + UTP + Ammonia <=> ADP + Orthophosphate + CTP (R00571, EC 6.3.4.2). Catalysed by CTP synthase: pyrG (K32_18610). Alternatively: ATP + UTP + L-Glutamine + H2O <=> ADP + Orthophosphate + CTP + L-Glutamate (R00573, EC 6.3.4.2). Catalysed by CTP synthase: pyrG.
4) CTP <=> CDP. ATP + CDP <=> ADP + CTP (R00570, EC 2.7.4.6). Catalysed by nucleoside-diphosphate kinase: ndk.

Reaction sequence 4:
1) ADP => dADP. dADP + Thioredoxin disulfide + H2O <=> Thioredoxin + ADP (R02017, EC 1.17.4.1). Catalysed by ribonucleoside-diphosphate reductase alpha chain: nrd, nrdA; ribonucleoside-diphosphate reductase beta chain: nrdB.
2) dADP => dATP. ATP + dADP <=> ADP + dATP (R01137, EC 2.7.4.6). Catalysed by nucleoside-diphosphate kinase: ndk.
3) New starting compound: GDP => dGDP. dGDP + Thioredoxin disulfide + H2O <=> GDP + Thioredoxin (R02019, EC 1.17.4.1). Catalysed by ribonucleoside-diphosphate reductase alpha chain: nrd, nrdA; ribonucleoside-diphosphate reductase beta chain: nrdB.
4) dGDP => dGTP. ATP + dGDP <=> ADP + dGTP (R01857, EC 2.7.4.6). Catalysed by nucleoside-diphosphate kinase: ndk.
5) New starting compound: CDP => dCDP. dCDP + Thioredoxin disulfide + H2O <=> Thioredoxin + CDP (R02024, EC 1.17.4.1). Catalysed by ribonucleoside-diphosphate reductase alpha chain: nrd, nrdA; ribonucleoside-diphosphate reductase beta chain: nrdB.
6) dCDP <=> dCTP. ATP + dCDP <=> ADP + dCTP (R02326, EC 2.7.4.6). Catalysed by nucleoside-diphosphate kinase: ndk.
7) New starting compound: UDP => dUDP. Reaction R02018 (nrd, nrdA, nrdB), as in step 1 of reaction sequence 2.
8) dUDP <=> dUTP. Reaction R02331 (ndk), as in step 2 of reaction sequence 2.

Reaction sequence 5:
1) L-Glutamine => Carbamoyl phosphate. 2 ATP + L-Glutamine + HCO3- + H2O <=> 2 ADP + Orthophosphate + L-Glutamate + Carbamoyl phosphate (R00575, EC 6.3.5.5). Catalysed by carbamoyl-phosphate synthase large subunit: K32_25280, carB (K32_31870); carbamoyl-phosphate synthase small subunit: carA (K32_31760).
2) Carbamoyl phosphate => N-Carbamoyl-L-aspartate. Carbamoyl phosphate + L-Aspartate <=> Orthophosphate + N-Carbamoyl-L-aspartate (R01397, EC 2.1.3.2). Catalysed by aspartate carbamoyltransferase catalytic subunit: pyrB (K32_35090).
3) N-Carbamoyl-L-aspartate <=> (S)-Dihydroorotate. (S)-Dihydroorotate + H2O <=> N-Carbamoyl-L-aspartate (R01993, EC 3.5.2.3). Catalysed by dihydroorotase: K32_12560, pyrC_1 (K32_26220), pyrC_2 (K32_35080).
4) (S)-Dihydroorotate <=> Orotate. (S)-Dihydroorotate + Quinone <=> Orotate + Hydroquinone (R01868, EC 1.3.5.2). Catalysed by dihydroorotate dehydrogenase: pyrD (K32_02950).
5) Orotate + 5-Phospho-alpha-D-ribose 1-diphosphate <=> Orotidine 5'-phosphate. Orotidine 5'-phosphate + Diphosphate <=> Orotate + 5-Phospho-alpha-D-ribose 1-diphosphate (R01870, EC 2.4.2.10). Catalysed by orotate phosphoribosyltransferase: pyrE (K32_17630).
6) Orotidine 5'-phosphate => UMP. Orotidine 5'-phosphate <=> UMP + CO2 (R00965, EC 4.1.1.23). Catalysed by orotidine-5'-phosphate decarboxylase: pyrF (K32_44690).

Further reactions:
(Z)-3-Ureidoacrylate peracid => (Z)-3-Peroxyaminoacrylate. (Z)-3-Ureidoacrylate peracid + H2O <=> (Z)-3-Peroxyaminoacrylate + Carbamate (R09947, EC 3.5.1.110). Catalysed by ureidoacrylate peracid hydrolase: K32_06780.
Uracil => UMP. UMP + Diphosphate <=> Uracil + 5-Phospho-alpha-D-ribose 1-diphosphate (R00966, EC 2.4.2.9). Catalysed by uracil phosphoribosyltransferase: upp (K32_47610).
UMP => Uridine. UMP + H2O <=> Uridine + Orthophosphate (R00963, EC 3.1.3.5). Catalysed by 5'/3'-nucleotidase: surE (K32_17920); 5'-nucleotidase / UDP-sugar diphosphatase: K32_36750.
Uracil <=> Pseudouridine 5'-phosphate. Uracil + D-Ribose 5-phosphate <=> Pseudouridine 5'-phosphate + H2O (R01055, EC 4.2.1.70). Catalysed by pseudouridylate synthase: psuG (K32_29580).
Uridine <=> Uracil. Uridine + Orthophosphate <=> Uracil + alpha-D-Ribose 1-phosphate (R01876, EC 2.4.2.3). Catalysed by uridine phosphorylase: udp (K32_41280).
dUMP => dUDP. ATP + dUMP <=> ADP + dUDP (R02098, EC 2.7.4.9). Catalysed by dTMP kinase: tmk.
dUMP => Deoxyuridine. dUMP + H2O <=> Deoxyuridine + Orthophosphate (R02102, EC 3.1.3.5, 3.1.3.89). Catalysed by 5'/3'-nucleotidase: surE; 5'-nucleotidase: K32_12540; 5'-nucleotidase / UDP-sugar diphosphatase: K32_36750.
Deoxyuridine <=> Uracil. Deoxyuridine + Orthophosphate <=> Uracil + 2-Deoxy-D-ribose 1-phosphate (R02484, EC 2.4.2.3, 2.4.2.4). Catalysed by uridine phosphorylase: udp; thymidine phosphorylase: deoA (K32_46360).
dTMP => Thymidine. dTMP + H2O <=> Thymidine + Orthophosphate (R01569, EC 3.1.3.5, 3.1.3.89). Catalysed by 5'/3'-nucleotidase: surE; 5'-nucleotidase: K32_12540; 5'-nucleotidase / UDP-sugar diphosphatase: K32_36750.
Thymidine <=> Thymine + 2-Deoxy-D-ribose 1-phosphate. Thymidine + Orthophosphate <=> Thymine + 2-Deoxy-D-ribose 1-phosphate (R01570, EC 2.4.2.4). Catalysed by thymidine phosphorylase: deoA.
dTTP => dTMP. dTTP + H2O <=> dTMP + Diphosphate (R11323, EC 3.6.1.9, 3.6.1.-). Catalysed by nucleoside triphosphate diphosphatase: K32_20880; nucleoside triphosphate pyrophosphatase: K32_03830, K32_44110.
Ureidoacrylate => Aminoacrylate + Carbamate. Ureidoacrylate + H2O <=> Aminoacrylate + Carbamate (R09980, EC 3.5.1.110). Catalysed by ureidoacrylate peracid hydrolase: K32_06780.
UTP => UMP. UTP + H2O <=> UMP + Diphosphate (R00662, EC 3.6.1.9, 3.6.1.-). Catalysed by nucleoside triphosphate diphosphatase: K32_20880; nucleoside triphosphate pyrophosphatase: K32_03830, K32_44110.
CTP => CMP. CTP + H2O <=> CMP + Diphosphate (R00515, EC 3.6.1.9, 3.6.1.-). Catalysed by nucleoside triphosphate diphosphatase: K32_20880; nucleoside triphosphate pyrophosphatase: K32_03830, K32_44110.
Cytosine => Uracil. Cytosine + H2O <=> Uracil + Ammonia (R00974, EC 3.5.4.1). Catalysed by cytosine/creatinine deaminase: K32_03230, K32_09430, K32_36450.
CMP => Cytidine. CMP + H2O <=> Cytidine + Orthophosphate (R00511, EC 3.1.3.5). Catalysed by 5'/3'-nucleotidase: surE; 5'-nucleotidase / UDP-sugar diphosphatase: K32_36750.
CMP <=> CDP. ATP + CMP <=> ADP + CDP (R00512, EC 2.7.4.25). Catalysed by CMP/dCMP kinase: cmk (K32_45270).
dCMP => Deoxycytidine. dCMP + H2O <=> Deoxycytidine + Orthophosphate (R01664, EC 3.1.3.5, 3.1.3.89). Catalysed by 5'/3'-nucleotidase: surE; 5'-nucleotidase: K32_12540; 5'-nucleotidase / UDP-sugar diphosphatase: K32_36750.
dCMP <=> dCDP. ATP + dCMP <=> ADP + dCDP (R01665, EC 2.7.4.25). Catalysed by CMP/dCMP kinase: cmk.
2'-Deoxy-5-hydroxymethylcytidine-5'-diphosphate => 2'-Deoxy-5-hydroxymethylcytidine-5'-triphosphate. 2'-Deoxy-5-hydroxymethylcytidine-5'-diphosphate + ATP <=> 2'-Deoxy-5-hydroxymethylcytidine-5'-triphosphate + ADP (R00139, EC 2.7.4.6). Catalysed by nucleoside-diphosphate kinase: ndk.
Deoxycytidine => Deoxyuridine. Deoxycytidine + H2O <=> Deoxyuridine + Ammonia (R02485, EC 3.5.4.5). Catalysed by cytidine deaminase: cdd (K32_05350), K32_46340.
dCTP => dUTP. dCTP + H2O <=> dUTP + Ammonia (R02325, EC 3.5.4.13). Catalysed by dCTP deaminase: K32_02690.
Cytidine => Uridine. Cytidine + H2O <=> Uridine + Ammonia (R01878, EC 3.5.4.5). Catalysed by cytidine deaminase: cdd, K32_46340.
5-Methylcytosine => Thymine. 5-Methylcytosine + H2O <=> Thymine + Ammonia (R01411, EC 3.5.4.1). Catalysed by cytosine/creatinine deaminase: K32_03230, K32_09430, K32_36450.
2',3'-Cyclic UMP => 3'-UMP. 2',3'-Cyclic UMP + H2O <=> 3'-UMP (R03538, EC 3.1.4.16). Catalysed by 2',3'-cyclic-nucleotide 2'-phosphodiesterase: K32_35640.
3'-UMP => Uridine. 3'-UMP + H2O <=> Uridine + Orthophosphate (R01877, EC 3.1.3.6). Catalysed by 5'/3'-nucleotidase: surE.
2',3'-Cyclic CMP => 3'-CMP. 2',3'-Cyclic CMP + H2O <=> 3'-CMP (R03929, EC 3.1.4.16). Catalysed by 2',3'-cyclic-nucleotide 2'-phosphodiesterase: K32_35640.
3'-CMP => Cytidine. 3'-CMP + H2O <=> Cytidine + Orthophosphate (R02370, EC 3.1.3.6). Catalysed by 5'/3'-nucleotidase: surE.

Name of this pathway: Pyrimidine metabolism - Kaistia sp. 32K
KEGG pathway kai00240
Class: Metabolism > Nucleotide metabolism

Modules complete in this genome:
Pyrimidine degradation, uracil => beta-alanine, thymine => 3-aminoisobutanoate (M00046)
Pyrimidine ribonucleotide biosynthesis, UMP => UDP/UTP,CDP/CTP (M00052)
Deoxyribonucleotide biosynthesis, ADP/GDP/CDP/UDP => dATP/dGTP/dCTP/dUTP (M00053)
Pyrimidine deoxyribonucleotide biosynthesis, UDP => dTTP (M00938)
